Glucagon signaling pathway - Tachyglossus aculeatus (Australian echidna)
KEGG pathway tacu04922
Organism: Tachyglossus aculeatus (Australian echidna) (Eukaryotes > Animals > Mammals > Monotremata)
Derived from the reference map by orthology, which does not show that the pathway is active here.
Only part of this genome's gene assignments is listed here.
Class: Organismal Systems > Endocrine system

Interactions and regulation (reference wiring, genes placed by orthology):
* Key: -> activation, -| inhibition, => induced expression, =| repressed expression, --- binding, -+- dissociation, ..> indirect effect, -/- lost interaction, ... state change.
* AKT1/AKT3/AKT2 -> PDE3B
* PDE3B -| 3',5'-Cyclic AMP
* 3',5'-Cyclic AMP -> PRKACB/PRKACA
* PRKACB/PRKACA -> CREB1 group (CREB1, ATF2, ATF4, CREB3, CREB3L2, CREB3L1, CREB3L4, CREB3L3, CREB5); ITPR1/ITPR2/ITPR3; PFKFB1; the complex of PHKA1 group (PHKA1, PHKB, PHKA2, PHKG1, PHKG2) + CALM1 group (CALM1, CALM2, CALM3, CALML4, 119920928 [CALM], 119921013 [CALM]) (phosphorylation)
* PRKACB/PRKACA -| SIK2; GYS1/GYS2; PKM (phosphorylation)
* PRKACB/PRKACA -> PPP4R3B/PPP4R3A/PPP4C; PRKAA1 group (PRKAA1, PRKAA2, PRKAB2, PRKAB1, PRKAG3, PRKAG1, PRKAG2) (indirect effect)
* CREB1 group ... CREB1 group
* PPP4R3B/PPP4R3A/PPP4C -| CRTC2 (dephosphorylation)
* CRTC2 ... CRTC2
* SIK2 -| CRTC2 (phosphorylation)
* PRKAA1 group -| ACACA/ACACB (phosphorylation)
* the complex of PHKA1 group + CALM1 group -> PYGB/PYGL/PYGM (phosphorylation)
* the complex of CREB1 group + CRTC2 + EP300/CREBBP => PPARGC1A; SIK1; G6PC2/G6PC3/G6PC1; PCK2/PCK1; CPT1A/CPT1B/CPT1C
* PPARGC1A ... PPARGC1A
* SIK1 -| CRTC2 (phosphorylation)
* GCG -> GCGR
* GCGR -> GNAQ
* GNAQ -> PLCB2 group (PLCB2, PLCB1, PLCB4, PLCB3)
* PLCB2 group -> D-myo-Inositol 1,4,5-trisphosphate
* D-myo-Inositol 1,4,5-trisphosphate -> ITPR1/ITPR2/ITPR3
* ADCY2 -> 3',5'-Cyclic AMP
* Calcium cation -> CAMK2A group (CAMK2A, CAMK2G, CAMK2B, CAMK2D); PPP3CB group (PPP3CB, PPP3CC, PPP3CA, PPP3R1)
* PPP3CB group -> CRTC2 (dephosphorylation)
* CAMK2A group -> FOXO1 (phosphorylation, indirect effect)
* FOXO1 ... FOXO1
* the complex of PPARGC1A + PPARA => G6PC2/G6PC3/G6PC1; PCK2/PCK1; CPT1A/CPT1B/CPT1C
* the complex of PPARGC1A + FOXO1 => G6PC2/G6PC3/G6PC1; PCK2/PCK1; CPT1A/CPT1B/CPT1C
* Malonyl-CoA -| CPT1A/CPT1B/CPT1C
* PRMT1 -> FOXO1
* beta-D-Fructose 2,6-bisphosphate -> PFKL/PFKM/PFKP

Genes:
* PDHA1 (119937518): pyruvate dehydrogenase E1 component subunit alpha [K00161; EC 1.2.4.1]
* PDHB (119950129): pyruvate dehydrogenase E1 component subunit beta [K00162; EC 1.2.4.1]
* PYGB (119932160): glycogen phosphorylase [K00688; EC 2.4.1.1]
* PYGL (119936804): glycogen phosphorylase [K00688; EC 2.4.1.1]
* PYGM (119943375): glycogen phosphorylase [K00688; EC 2.4.1.1]
* GYS1 (119933195): glycogen synthase [K00693; EC 2.4.1.11]
* GYS2 (119948316): glycogen synthase [K00693; EC 2.4.1.11]
* PFKL (119930536): 6-phosphofructokinase 1 [K00850; EC 2.7.1.11]
* PFKM (119933213): 6-phosphofructokinase 1 [K00850; EC 2.7.1.11]
* PFKP (119936403): 6-phosphofructokinase 1 [K00850; EC 2.7.1.11]
* PHKG1 (119939435): phosphorylase kinase gamma subunit [K00871; EC 2.7.11.19]
* PHKG2 (119942561): phosphorylase kinase gamma subunit [K00871; EC 2.7.11.19]
* PKM (119928616): pyruvate kinase [K00873; EC 2.7.1.40]
* G6PC2 (119932593): glucose-6-phosphatase [K01084; EC 3.1.3.9]
* G6PC3 (119934884): glucose-6-phosphatase [K01084; EC 3.1.3.9]
* G6PC1 (119935220): glucose-6-phosphatase [K01084; EC 3.1.3.9]
* PCK2 (119921124): phosphoenolpyruvate carboxykinase (GTP) [K01596; EC 4.1.1.32]
* PCK1 (119931687): phosphoenolpyruvate carboxykinase (GTP) [K01596; EC 4.1.1.32]
* PGAM1 (119925602): 2,3-bisphosphoglycerate-dependent phosphoglycerate mutase [K01834; EC 5.4.2.11]
* PGAM2 (119934424): 2,3-bisphosphoglycerate-dependent phosphoglycerate mutase [K01834; EC 5.4.2.11]
* ACACB (119941953): acetyl-CoA carboxylase / biotin carboxylase 2 [K01946; EC 6.4.1.2, 6.3.4.14, 2.1.3.15]
* 119920928: calmodulin [K02183]
* 119921013: calmodulin [K02183]
* CALM1 (119927533): calmodulin [K02183]
* CALM2 (119932203): calmodulin [K02183]
* CALM3 (119945714): calmodulin [K02183]
* CALML4 (119945936): calmodulin [K02183]
* PRKACB (119927388): protein kinase A [K04345; EC 2.7.11.11]
* PRKACA (119950232): protein kinase A [K04345; EC 2.7.11.11]
* PPP3CB (119925901): serine/threonine-protein phosphatase 2B catalytic subunit [K04348; EC 3.1.3.16]
* PPP3CC (119928491): serine/threonine-protein phosphatase 2B catalytic subunit [K04348; EC 3.1.3.16]
* PPP3CA (119947579): serine/threonine-protein phosphatase 2B catalytic subunit [K04348; EC 3.1.3.16]
* ATF4 (119937182): cyclic AMP-dependent transcription factor ATF-4 [K04374]
* ATF2 (119932164): cyclic AMP-dependent transcription factor ATF-2 [K04450]
* AKT1 (119920101): RAC serine/threonine-protein kinase [K04456; EC 2.7.11.1]
* AKT3 (119940742): RAC serine/threonine-protein kinase [K04456; EC 2.7.11.1]
* AKT2 (119945990): RAC serine/threonine-protein kinase [K04456; EC 2.7.11.1]
* EP300 (119937263): E1A/CREB-binding protein [K04498; EC 2.3.1.48]
* CREBBP (119942542): E1A/CREB-binding protein [K04498; EC 2.3.1.48]
* CAMK2A (119919699): calcium/calmodulin-dependent protein kinase (CaM kinase) II [K04515; EC 2.7.11.17]
* CAMK2G (119925404): calcium/calmodulin-dependent protein kinase (CaM kinase) II [K04515; EC 2.7.11.17]
* CAMK2B (119935067): calcium/calmodulin-dependent protein kinase (CaM kinase) II [K04515; EC 2.7.11.17]
* CAMK2D (119935597): calcium/calmodulin-dependent protein kinase (CaM kinase) II [K04515; EC 2.7.11.17]
* GCGR (119923433): glucagon receptor [K04583]
* GNAQ (119947837): guanine nucleotide-binding protein G(q) subunit alpha [K04634]
* ITPR1 (119950461): inositol 1,4,5-triphosphate receptor type 1 [K04958]
* ITPR2 (119940443): inositol 1,4,5-triphosphate receptor type 2 [K04959]
* ITPR3 (119930914): inositol 1,4,5-triphosphate receptor type 3 [K04960]
* GCG (119932452): glucagon [K05259]
* PLCB2 (119920804): phosphatidylinositol phospholipase C, beta [K05858; EC 3.1.4.11]
* PLCB1 (119932112): phosphatidylinositol phospholipase C, beta [K05858; EC 3.1.4.11]
* PLCB4 (119932274): phosphatidylinositol phospholipase C, beta [K05858; EC 3.1.4.11]
* PLCB3 (119943647): phosphatidylinositol phospholipase C, beta [K05858; EC 3.1.4.11]
* CREB1 (119945405): cyclic AMP-responsive element-binding protein 1 [K05870]
* PPP3R1 (119932375): serine/threonine-protein phosphatase 2B regulatory subunit [K06268]
* PHKA1 (119929680): phosphorylase kinase alpha/beta subunit [K07190]
* PHKB (119934199): phosphorylase kinase alpha/beta subunit [K07190]
* PHKA2 (119937538): phosphorylase kinase alpha/beta subunit [K07190]
* PRKAA1 (119925438): 5'-AMP-activated protein kinase, catalytic alpha subunit [K07198; EC 2.7.11.31]
* PRKAA2 (119933098): 5'-AMP-activated protein kinase, catalytic alpha subunit [K07198; EC 2.7.11.31]
* PRKAB2 (119938054): 5'-AMP-activated protein kinase, regulatory beta subunit [K07199]
* PRKAB1 (119942280): 5'-AMP-activated protein kinase, regulatory beta subunit [K07199]
* PRKAG3 (119925891): 5'-AMP-activated protein kinase, regulatory gamma subunit [K07200]
* PRKAG1 (119933126): 5'-AMP-activated protein kinase, regulatory gamma subunit [K07200]
* PRKAG2 (119936342): 5'-AMP-activated protein kinase, regulatory gamma subunit [K07200]
* FOXO1 (119941351): forkhead box protein O1 [K07201]
* PPARGC1A (119933613): alpha peroxisome proliferator-activated receptor gamma coactivator 1-alpha [K07202]
* PPARA (119936660): peroxisome proliferator-activated receptor alpha [K07294]
* SLC2A1 (119928573): MFS transporter, SP family, solute carrier family 2 (facilitated glucose transporter), member 1 [K07299]
* SLC2A2 (119926199): MFS transporter, SP family, solute carrier family 2 (facilitated glucose transporter), member 2 [K07593]
* ADCY2 (119948923): adenylate cyclase 2 [K08042; EC 4.6.1.1]
* CPT1A (119943245): carnitine O-palmitoyltransferase 1, liver isoform [K08765; EC 2.3.1.21]
* CREB5 (119944930): cyclic AMP-responsive element-binding protein 5 [K09047]
* CREB3 (119922901): cyclic AMP-responsive element-binding protein 3 [K09048]
* CREB3L2 (119933643): cyclic AMP-responsive element-binding protein 3 [K09048]
* CREB3L1 (119943363): cyclic AMP-responsive element-binding protein 3 [K09048]
* CREB3L4 (119947006): cyclic AMP-responsive element-binding protein 3 [K09048]
* CREB3L3 (119949635): cyclic AMP-responsive element-binding protein 3 [K09048]
* ACACA (119939105): acetyl-CoA carboxylase / biotin carboxylase 1 [K11262; EC 6.4.1.2, 6.3.4.14, 2.1.3.15]
* SIRT1 (119925277): NAD-dependent protein deacetylase sirtuin 1 [K11411; EC 2.3.1.286]
* PRMT1 (119933294): type I protein arginine methyltransferase [K11434; EC 2.1.1.319]
* GCK (119934110): glucokinase [K12407; EC 2.7.1.2]
* PDE3B (119943276): cGMP-inhibited 3',5'-cyclic phosphodiesterase B [K13296; EC 3.1.4.17]
* PPP4C (119942232): serine/threonine-protein phosphatase 4 catalytic subunit [K15423; EC 3.1.3.16]
* SIK2 (119934568): serine/threonine-protein kinase SIK2 [K16311; EC 2.7.11.1]
* CRTC2 (119947005): CREB-regulated transcription coactivator 2 [K16333]
* PPP4R3B (119932108): protein phosphatase 4 regulatory subunit 3 [K17491]
* PPP4R3A (119935946): protein phosphatase 4 regulatory subunit 3 [K17491]
* SIK1 (119940151): serine/threonine-protein kinase SIK1 [K19008; EC 2.7.11.1]
* PFKFB1 (119929723): 6-phosphofructo-2-kinase / fructose-2,6-biphosphatase 1 [K19028; EC 2.7.1.105, 3.1.3.46]
* CPT1B (119937059): carnitine O-palmitoyltransferase 1, muscle isoform [K19523; EC 2.3.1.21]
* CPT1C (119933274): carnitine O-palmitoyltransferase 1, brain isoform [K19524; EC 2.3.1.21]
